One subsystem of Gut microbiome atlas model msp_1637, a genome-scale metabolic model of unclassified Ruminococcaceae (metagenomic species pangenome msp_1637): 16 reactions.
The model file names no subsystems; reactions are grouped by the subsystem or pathway that their identifiers have in BiGG, VMH, KEGG or MetaCyc, so a group may be only a fragment of its pathway.

1. beta-D-Glucoside glucohydrolase, EC 3.2.1.21
   H2O + CELB => 2 beta-D-Glucose  (cytosol)

2. 1,4-beta-D-Glucan glucohydrolase, EC 3.2.1.74, 3.2.1.21
   H2O + CELB => 2 D-Glucose  (cytosol)

3. Amylomaltase (maltotriose), EC 2.4.1.25
   Maltose + Amylotriose <=> D-Glucose + Maltotetraose  (cytosol)

4. Amylomaltase (maltotetraose), EC 2.4.1.25
   Maltose + Maltotetraose <=> D-Glucose + Maltopentaose  (cytosol)

5. Amylomaltase (maltopentaose), EC 2.4.1.25
   Maltose + Maltopentaose <=> D-Glucose + Maltohexaose  (cytosol)

6. Sucrose:orthophosphate alpha-D-glucosyltransferase, EC 2.4.1.7
   Phosphate + H+ + Sucrose <=> D-Fructose + Glucose-1-phosphate  (cytosol)

7. ATP:alpha-D-glucose-1-phosphate adenyltransferase, EC 2.7.7.27
   ATP + Glucose-1-phosphate <=> PPi + ADPglucose  (cytosol)

8. 1,4-alpha-D-Glucan:orthophosphate alpha-D-glucosyltransferase, EC 2.4.1.1
   Phosphate + H+ + Starch <=> Glucose-1-phosphate + Amylose  (cytosol)

9. beta-D-Glucose 1-phosphate 1,6-phosphomutase, EC 5.4.2.6
   beta-D-Glucose 1-phosphate <=> beta-D-Glucose 6-phosphate  (cytosol)

10. Sucrose 6-phosphate fructohydrolase, EC 3.2.1.26
   H2O + 6-Phosphosucrose => D-glucose-6-phosphate + D-Fructose  (cytosol)

11. Cyclomaltodextrin dextrin-hydrolase (decyclizing), EC 3.2.1.54
   H2O + Cyclomaltodextrin => Maltodextrin  (cytosol)

12. D-Glucoside glucohydrolase, EC 3.2.1.21
   H2O + D-Glucoside => D-Glucose + ROH  (cytosol)

13. rxn11965, EC 2.7.1.69
   H+ + TRHL + Protein N-pros-phosphohistidine => Trehalose 6-phosphate + Protein histidine  (cytosol)

14. 1,4-alpha-D-Glucan maltohydrolase, EC 3.2.1.2
   Starch => 4 D-Glucose + Maltose  (cytosol)

15. alpha-D-Glucoside glucohydrolase, EC 3.2.1.20
   H2O + Maltose => 2 D-Glucose  (cytosol)

16. Protein-N(pai)-phosphohistidine:sugar N(pai)-phosphotransferase, EC 2.7.1.69
   H+ + Maltose + Protein N-pros-phosphohistidine => maltose-6-phosphate + Protein histidine  (cytosol)

Subsystem: Starch and sucrose metabolism